Organism: Aspergillus hiratsukae. Proteins placed by automatic annotation (unreviewed entries).

Member: thymidylate synthase (EC 2.1.1.45). Genes: CNMCM5793_005008 (A0A8H6P385)
  dUMP + (6R)-5,10-methylene-5,6,7,8-tetrahydrofolate = 7,8-dihydrofolate + dTMP [RHEA:12104]

Pathway: dTTP biosynthesis (pyrimidine metabolism) in Aspergillus hiratsukae.
